Pathway: Citrate cycle (TCA cycle) - Yersinia pestis CO92 (biovar Orientalis)
KEGG pathway ype00020
Organism: Yersinia pestis CO92 (biovar Orientalis) (Prokaryotes > Bacteria > Enterobacteria > Yersinia)
Genes are placed on KEGG's reference pathway by orthology. The organism may not use every step.
Class: Metabolism > Carbohydrate metabolism

The citrate cycle (TCA cycle, Krebs cycle) is an important aerobic pathway for the final steps of the oxidation of carbohydrates and fatty acids. The cycle starts with acetyl-CoA, the activated form of acetate, derived from glycolysis and pyruvate oxidation for carbohydrates and from beta oxidation of fatty acids. The two-carbon acetyl group in acetyl-CoA is transferred to the four-carbon compound of oxaloacetate to form the six-carbon compound of citrate. In a series of reactions two carbons in citrate are oxidized to CO2 and the reaction pathway supplies NADH for use in the oxidative phosphorylation and other metabolic processes. The pathway also supplies important precursor metabolites including 2-oxoglutarate. At the end of the cycle the remaining four-carbon part is transformed back to oxaloacetate. According to the genome sequence data, many organisms seem to lack genes for the full cycle, but contain genes for specific segments.

Citrate cycle (TCA cycle, Krebs cycle) (module M00009, complete in this genome):
Step 1: Acetyl-CoA + Oxaloacetate <=> Citrate. Citrate + CoA <=> Acetyl-CoA + H2O + Oxaloacetate (R00351, EC 2.3.3.1). Catalysed by citrate synthase: gltA (YPO1108).
Step 2: Citrate <=> Isocitrate. Citrate <=> cis-Aconitate + H2O (R01325, EC 4.2.1.3). Catalysed by aconitate hydratase: acn (YPO2221); aconitate hydratase 2 / 2-methylisocitrate dehydratase: acnB (YPO3415). Then: Isocitrate <=> cis-Aconitate + H2O (R01900, EC 4.2.1.3). Catalysed by aconitate hydratase: acn; aconitate hydratase 2 / 2-methylisocitrate dehydratase: acnB. Alternatively: Citrate <=> Isocitrate (R01324, EC 4.2.1.3). Catalysed by aconitate hydratase: acn; aconitate hydratase 2 / 2-methylisocitrate dehydratase: acnB.
Step 3: Isocitrate => 2-Oxoglutarate. Isocitrate + NADP+ <=> Oxalosuccinate + NADPH + H+ (R01899, EC 1.1.1.42). Catalysed by isocitrate dehydrogenase: icd (YPO1641). Then: Oxalosuccinate <=> 2-Oxoglutarate + CO2 (R00268, EC 1.1.1.42). Catalysed by isocitrate dehydrogenase: icd. Alternatively: Isocitrate + NADP+ <=> 2-Oxoglutarate + CO2 + NADPH + H+ (R00267, EC 1.1.1.42). Catalysed by isocitrate dehydrogenase: icd.
Step 4: 2-Oxoglutarate + Enzyme N6-(lipoyl)lysine => [Dihydrolipoyllysine-residue succinyltransferase] S-succinyldihydrolipoyllysine. 2-Oxoglutarate + Thiamin diphosphate <=> 3-Carboxy-1-hydroxypropyl-ThPP + CO2 (R00621, EC 1.2.4.2). Catalysed by 2-oxoglutarate dehydrogenase E1 component: sucA (YPO1113). Then: 3-Carboxy-1-hydroxypropyl-ThPP + Enzyme N6-(lipoyl)lysine <=> [Dihydrolipoyllysine-residue succinyltransferase] S-succinyldihydrolipoyllysine + Thiamin diphosphate (R03316, EC 1.2.4.2). Catalysed by 2-oxoglutarate dehydrogenase E1 component: sucA. Alternatively: 2-Oxoglutarate + Enzyme N6-(lipoyl)lysine <=> [Dihydrolipoyllysine-residue succinyltransferase] S-succinyldihydrolipoyllysine + CO2 (R01700, EC 1.2.4.2). Catalysed by 2-oxoglutarate dehydrogenase E1 component: sucA.
Step 5: [Dihydrolipoyllysine-residue succinyltransferase] S-succinyldihydrolipoyllysine <=> Succinyl-CoA + Enzyme N6-(dihydrolipoyl)lysine. Succinyl-CoA + Enzyme N6-(dihydrolipoyl)lysine <=> CoA + [Dihydrolipoyllysine-residue succinyltransferase] S-succinyldihydrolipoyllysine (R02570, EC 2.3.1.61). Catalysed by 2-oxoglutarate dehydrogenase E2 component (dihydrolipoamide succinyltransferase): sucB (YPO1114).
Step 6: Enzyme N6-(dihydrolipoyl)lysine <=> Enzyme N6-(lipoyl)lysine. Enzyme N6-(dihydrolipoyl)lysine + NAD+ <=> Enzyme N6-(lipoyl)lysine + NADH + H+ (R07618, EC 1.8.1.4). Catalysed by dihydrolipoyl dehydrogenase: YPO3917, lpd (YPO3417).
Step 7: Succinyl-CoA <=> Succinate. ATP + Succinate + CoA <=> ADP + Orthophosphate + Succinyl-CoA (R00405, EC 6.2.1.5). Catalysed by succinyl-CoA synthetase alpha subunit: sucD (YPO1116); succinyl-CoA synthetase beta subunit: b0728 (YPO1115).
Step 8: Succinate <=> Fumarate. Quinone + Succinate <=> Hydroquinone + Fumarate (R02164, EC 1.3.5.1). Catalysed by succinate dehydrogenase flavoprotein subunit: sdhA (YPO1111); succinate dehydrogenase iron-sulfur subunit: sdhB (YPO1112); succinate dehydrogenase cytochrome b subunit: cybA (YPO1109); succinate dehydrogenase membrane anchor subunit: sdhD (YPO1110); succinate dehydrogenase flavoprotein subunit: b4154 (YPO0360); succinate dehydrogenase iron-sulfur subunit: b4153 (YPO0359); succinate dehydrogenase subunit C: b4152 (YPO0358); succinate dehydrogenase subunit D: b4151 (YPO0357).
Step 9: Fumarate <=> (S)-Malate. (S)-Malate <=> Fumarate + H2O (R01082, EC 4.2.1.2). Catalysed by fumarate hydratase, class I: fumA (YPO3335).
Step 10: (S)-Malate <=> Oxaloacetate. (S)-Malate + NAD+ <=> Oxaloacetate + NADH + H+ (R00342, EC 1.1.1.37). Catalysed by malate dehydrogenase: mdh (YPO3516).

Pyruvate oxidation, pyruvate => acetyl-CoA (module M00307, complete in this genome):
Step 1: Pyruvate + Thiamin diphosphate => 2-(alpha-Hydroxyethyl)thiamine diphosphate. Pyruvate + Thiamin diphosphate <=> 2-(alpha-Hydroxyethyl)thiamine diphosphate + CO2 (R00014, EC 1.2.4.1). Catalysed by pyruvate dehydrogenase E1 component: aceE (YPO3419).
Step 2: 2-(alpha-Hydroxyethyl)thiamine diphosphate + Enzyme N6-(lipoyl)lysine <=> [Dihydrolipoyllysine-residue acetyltransferase] S-acetyldihydrolipoyllysine + Thiamin diphosphate (R03270, EC 1.2.4.1). Catalysed by pyruvate dehydrogenase E1 component: aceE.
Step 3: [Dihydrolipoyllysine-residue acetyltransferase] S-acetyldihydrolipoyllysine <=> Acetyl-CoA + Enzyme N6-(dihydrolipoyl)lysine. Acetyl-CoA + Enzyme N6-(dihydrolipoyl)lysine <=> CoA + [Dihydrolipoyllysine-residue acetyltransferase] S-acetyldihydrolipoyllysine (R02569, EC 2.3.1.12). Catalysed by pyruvate dehydrogenase E2 component (dihydrolipoyllysine-residue acetyltransferase): aceF (YPO3418).
  Alternative to steps 1-3: Pyruvate => Acetyl-CoA. Pyruvate + CoA + NAD+ <=> Acetyl-CoA + CO2 + NADH + H+ (R00209, EC 1.2.1.104). Catalysed by pyruvate dehydrogenase E1 component: aceE; dihydrolipoyl dehydrogenase: YPO3917, lpd; pyruvate dehydrogenase E2 component (dihydrolipoyllysine-residue acetyltransferase): aceF. Alternatively: 2 Reduced ferredoxin + Acetyl-CoA + CO2 + 2 H+ <=> 2 Oxidized ferredoxin + Pyruvate + CoA (R01196, EC 1.2.7.1). Catalysed by pyruvate-ferredoxin/flavodoxin oxidoreductase: nifJ (YPO2334). Alternatively: Pyruvate + CoA + Oxidized flavodoxin <=> Acetyl-CoA + CO2 + Reduced flavodoxin (R10866, EC 1.2.8.1). Catalysed by pyruvate-ferredoxin/flavodoxin oxidoreductase: nifJ.
Step 4: Enzyme N6-(dihydrolipoyl)lysine <=> Enzyme N6-(lipoyl)lysine. Reaction R07618 (YPO3917, lpd), as in step 6 of module M00009.

Further reactions:
  Oxaloacetate => Phosphoenolpyruvate. ATP + Oxaloacetate <=> ADP + Phosphoenolpyruvate + CO2 (R00341, EC 4.1.1.49). Catalysed by phosphoenolpyruvate carboxykinase (ATP): pck (YPO0138).

Compounds on the reference map, across all species:
Pyruvate; Acetyl-CoA; 2-Oxoglutarate; Oxaloacetate; Succinate; Thiamin diphosphate; Phosphoenolpyruvate; Succinyl-CoA; Fumarate; (S)-Malate; Citrate; Isocitrate; cis-Aconitate; 2-(alpha-Hydroxyethyl)thiamine diphosphate; Oxalosuccinate; 3-Carboxy-1-hydroxypropyl-ThPP; Enzyme N6-(lipoyl)lysine; Enzyme N6-(dihydrolipoyl)lysine; [Dihydrolipoyllysine-residue succinyltransferase] S-succinyldihydrolipoyllysine; [Dihydrolipoyllysine-residue acetyltransferase] S-acetyldihydrolipoyllysine

Modules complete in this genome:
  Citrate cycle, first carbon oxidation, oxaloacetate => 2-oxoglutarate (M00010)
  Citrate cycle, second carbon oxidation, 2-oxoglutarate => oxaloacetate (M00011)
  Gluconeogenesis, oxaloacetate => fructose-6P (M00003)
  Citrate cycle (TCA cycle, Krebs cycle) (M00009)
  Pyruvate oxidation, pyruvate => acetyl-CoA (M00307)

Related pathways:
  Glycolysis / Gluconeogenesis; Ascorbate and aldarate metabolism; Fatty acid biosynthesis; Fatty acid degradation; Oxidative phosphorylation; Arginine biosynthesis; Alanine, aspartate and glutamate metabolism; Valine, leucine and isoleucine degradation; Tyrosine metabolism; D-Amino acid metabolism; Glyoxylate and dicarboxylate metabolism
